Peptidyl-diphthamide biosynthesis in Paramicrosporidium saccamoebae

Class: Protein modification. Proteins placed by automatic annotation (unreviewed entries).

Member: 2-(3-amino-3-carboxypropyl)histidine synthase (EC 2.5.1.108). Genes: PSACC_02439 (A0A2H9TJ13)
  L-histidyl-[translation elongation factor 2] + S-adenosyl-L-methionine = 2-[(3S)-amino-3-carboxypropyl]-L-histidyl-[translation elongation factor 2] + S-methyl-5'-thioadenosine + H(+) [RHEA:36783]
Member: diphthine methyl ester synthase (EC 2.1.1.314). Genes: PSACC_00654 (A0A2H9TP48)
  2-[(3S)-amino-3-carboxypropyl]-L-histidyl-[translation elongation factor 2] + 4 S-adenosyl-L-methionine = diphthine methyl ester-[translation elongation factor 2] + 4 S-adenosyl-L-homocysteine + 3 H(+) [RHEA:42652]
Other members. Genes: PSACC_03476 (A0A2H9TG46)
